Organism: Beta vulgaris subsp. vulgaris
Source: MapMan bin assignment (MapMan store resource 534)

Genes assigned to this bin (1):
- bv6_149510_jsod

MapMan bin: Cell wall organisation > hemicellulose > xyloglucan > modification and degradation > xyloglucan O-acetyltransferase (AXY4)
Identifier: 21.2.1.2.2
Parent bin: Cell wall organisation > hemicellulose > xyloglucan > modification and degradation
